Organism: Mesorhizobium denitrificans. Proteins placed by automatic annotation (unreviewed entries).

Sub-pathway: L-seryl-tRNA(Sec) from L-serine and tRNA(Sec)
Step 1 of 1: serine--tRNA ligase (EC 6.1.1.11). Genes: serS (DY251_12475, A0A371XDT3)
  tRNA(Ser) + L-serine + ATP = L-seryl-tRNA(Ser) + AMP + diphosphate + H(+) [RHEA:12292]
  tRNA(Sec) + L-serine + ATP = L-seryl-tRNA(Sec) + AMP + diphosphate + H(+) [RHEA:42580]

Pathway: selenocysteinyl-tRNA(Sec) biosynthesis (aminoacyl-trna biosynthesis) in Mesorhizobium denitrificans.
